MapMan bin: Vesicle trafficking > Golgi-ER retrograde trafficking > vesicle tethering > COG tethering complex
Species: Eragrostis curvula
Database: MapMan bin assignment (PLAZA 5.0)
Identifier: 22.2.3.1
Parent bin: Vesicle trafficking > Golgi-ER retrograde trafficking > vesicle tethering
Child terms with annotated genes: Vesicle trafficking > Golgi-ER retrograde trafficking > vesicle tethering > COG tethering complex > component COG1 (1); Vesicle trafficking > Golgi-ER retrograde trafficking > vesicle tethering > COG tethering complex > component COG2 (2); Vesicle trafficking > Golgi-ER retrograde trafficking > vesicle tethering > COG tethering complex > component COG3 (1); Vesicle trafficking > Golgi-ER retrograde trafficking > vesicle tethering > COG tethering complex > component COG4 (1); Vesicle trafficking > Golgi-ER retrograde trafficking > vesicle tethering > COG tethering complex > component COG5 (1); Vesicle trafficking > Golgi-ER retrograde trafficking > vesicle tethering > COG tethering complex > component COG6 (1); Vesicle trafficking > Golgi-ER retrograde trafficking > vesicle tethering > COG tethering complex > component COG7 (1); Vesicle trafficking > Golgi-ER retrograde trafficking > vesicle tethering > COG tethering complex > component COG8 (1)

Vesicle trafficking > Golgi-ER retrograde trafficking > vesicle tethering > COG tethering complex > component COG1 (1):
EJB05_16761

Vesicle trafficking > Golgi-ER retrograde trafficking > vesicle tethering > COG tethering complex > component COG2 (2):
EJB05_57793, EJB05_03600

Vesicle trafficking > Golgi-ER retrograde trafficking > vesicle tethering > COG tethering complex > component COG3 (1):
EJB05_48844

Vesicle trafficking > Golgi-ER retrograde trafficking > vesicle tethering > COG tethering complex > component COG4 (1):
EJB05_21766

Vesicle trafficking > Golgi-ER retrograde trafficking > vesicle tethering > COG tethering complex > component COG5 (1):
EJB05_35299

Vesicle trafficking > Golgi-ER retrograde trafficking > vesicle tethering > COG tethering complex > component COG6 (1):
EJB05_07477

Vesicle trafficking > Golgi-ER retrograde trafficking > vesicle tethering > COG tethering complex > component COG7 (1):
EJB05_41889

Vesicle trafficking > Golgi-ER retrograde trafficking > vesicle tethering > COG tethering complex > component COG8 (1):
EJB05_01307
